Organism: Penicillium solitum. Proteins placed by automatic annotation (unreviewed entries).

Sub-pathway: isopentenyl diphosphate from (R)-mevalonate
Step 1 of 3: mevalonate kinase (EC 2.7.1.36). Genes: PENSOL_c002G00870 (A0A1V6RM07)
  (R)-mevalonate + ATP = (R)-5-phosphomevalonate + ADP + H(+) [RHEA:17065]
Step 2 of 3: phosphomevalonate kinase (EC 2.7.4.2). Genes: PENSOL_c029G03114 (A0A1V6QXN7)
  (R)-5-phosphomevalonate + ATP = (R)-5-diphosphomevalonate + ADP [RHEA:16341]
Step 3 of 3: diphosphomevalonate decarboxylase (EC 4.1.1.33). Genes: PENSOL_c022G10612 (A0A1V6R0T3)
  (R)-5-diphosphomevalonate + ATP = isopentenyl diphosphate + ADP + CO2 + phosphate [RHEA:23732]

Not placed at a step:
Member: adenine phosphoribosyltransferase (EC 2.4.2.7). Genes: PENSOL_c004G02725 (A0A1V6RIU5)
  AMP + diphosphate = 5-phospho-alpha-D-ribose 1-diphosphate + adenine [RHEA:16609]

Pathway: isopentenyl diphosphate biosynthesis via mevalonate pathway (isoprenoid biosynthesis) in Penicillium solitum.
